Lipopolysaccharide biosynthesis - Pseudomonas cremoricolorata
KEGG pathway psw00540
Organism: Pseudomonas cremoricolorata (Prokaryotes > Bacteria > other Gammaproteobacteria > Pseudomonas)
Derived from the reference map by orthology, which does not show that the pathway is active here.
Class: Metabolism > Glycan biosynthesis and metabolism

Lipopolysaccharide (LPS) is the major component of the outer membrane of Gram-negative bacteria consisting of three domains: a hydrophobic anchor called lipid A, a non-repeating core oligosaccharide (OS) and a repetitive glycan polymer called O-antigen or O-polysaccharide (O-PS). The enzymes for the biosynthesis of lipid A are well conserved among Gram-negative bacterial species. The core OS connecting lipid A with O-antigen is divided into inner and outer parts. Five core types, K-12 and R1-R4, are identified in Escherichia coli, with the common inner part composed of Kdo (ketodeoxyoctulosonic acid) and Hep (heptose) residues and the outer part made of various sugar residues. O-antigen is the most variable part used for serotyping of pathogenic Escherichia coli, where about 170 types are known. All three domains are involved in toxicity, pathogenicity, antimicrobial resistance and other activities.

## KDO2-lipid A biosynthesis, Raetz pathway, LpxL-LpxM type (module M00060, partly present)
1) UDP-N-acetyl-alpha-D-glucosamine => UDP-3-O-(3-hydroxytetradecanoyl)-N-acetylglucosamine. (3R)-3-Hydroxytetradecanoyl-[acyl-carrier protein] + UDP-N-acetyl-alpha-D-glucosamine <=> Acyl-carrier protein + UDP-3-O-(3-hydroxytetradecanoyl)-N-acetylglucosamine (R04567, EC 2.3.1.129). Catalysed by UDP-N-acetylglucosamine acyltransferase: LK03_10990.
2) UDP-3-O-(3-hydroxytetradecanoyl)-N-acetylglucosamine => UDP-3-O-(3-hydroxytetradecanoyl)-D-glucosamine. UDP-3-O-(3-hydroxytetradecanoyl)-N-acetylglucosamine + H2O <=> UDP-3-O-(3-hydroxytetradecanoyl)-D-glucosamine + Acetate (R04587, EC 3.5.1.108). Catalysed by UDP-3-O-[3-hydroxymyristoyl] N-acetylglucosamine deacetylase: LK03_10120.
3) UDP-3-O-(3-hydroxytetradecanoyl)-D-glucosamine => UDP-2,3-bis(3-hydroxytetradecanoyl)glucosamine. UDP-3-O-(3-hydroxytetradecanoyl)-D-glucosamine + (3R)-3-Hydroxytetradecanoyl-[acyl-carrier protein] <=> UDP-2,3-bis(3-hydroxytetradecanoyl)glucosamine + Acyl-carrier protein (R04550, EC 2.3.1.191). Catalysed by UDP-3-O-[3-hydroxymyristoyl] glucosamine N-acyltransferase: LK03_10980.
4) UDP-2,3-bis(3-hydroxytetradecanoyl)glucosamine => Lipid X. UDP-2,3-bis(3-hydroxytetradecanoyl)glucosamine + H2O <=> UMP + Lipid X (R04549, EC 3.6.1.54). Catalysed by UDP-2,3-diacylglucosamine hydrolase: LK03_17515.
5) UDP-2,3-bis(3-hydroxytetradecanoyl)glucosamine + Lipid X => Lipid A disaccharide. UDP-2,3-bis(3-hydroxytetradecanoyl)glucosamine + Lipid X <=> UDP + Lipid A disaccharide (R04606, EC 2.4.1.182). Catalysed by lipid-A-disaccharide synthase: LK03_10995.
6) Lipid A disaccharide => 2,3,2'3'-Tetrakis(3-hydroxytetradecanoyl)-D-glucosaminyl-1,6-beta-D-glucosamine 1,4'-bisphosphate. ATP + Lipid A disaccharide <=> ADP + 2,3,2'3'-Tetrakis(3-hydroxytetradecanoyl)-D-glucosaminyl-1,6-beta-D-glucosamine 1,4'-bisphosphate (R04657, EC 2.7.1.130). Catalysed by tetraacyldisaccharide 4'-kinase: LK03_20995.
7) 2,3,2'3'-Tetrakis(3-hydroxytetradecanoyl)-D-glucosaminyl-1,6-beta-D-glucosamine 1,4'-bisphosphate => 3-Deoxy-D-manno-octulosonyl-lipid IV(A). 2,3,2'3'-Tetrakis(3-hydroxytetradecanoyl)-D-glucosaminyl-1,6-beta-D-glucosamine 1,4'-bisphosphate + CMP-3-deoxy-D-manno-octulosonate <=> 3-Deoxy-D-manno-octulosonyl-lipid IV(A) + CMP (R04658, EC 2.4.99.12). Catalysed by 3-deoxy-D-manno-octulosonic-acid transferase: LK03_03350.
8) 3-Deoxy-D-manno-octulosonyl-lipid IV(A) => KDO2-lipid IVA. 3-Deoxy-D-manno-octulosonyl-lipid IV(A) + CMP-3-deoxy-D-manno-octulosonate <=> KDO2-lipid IVA + CMP (R05074, EC 2.4.99.13). Catalysed by 3-deoxy-D-manno-octulosonic-acid transferase: LK03_03350.
9) KDO2-lipid IVA => Lauroyl-KDO2-lipid IV(A). Dodecanoyl-[acyl-carrier protein] + KDO2-lipid IVA <=> Lauroyl-KDO2-lipid IV(A) + Acyl-carrier protein (R05146, EC 2.3.1.241). Catalysed by Kdo2-lipid IVA lauroyltransferase/acyltransferase: LK03_06335, LK03_11535.
10) Lauroyl-KDO2-lipid IV(A) => KDO2-lipid A. Reaction R05075. No gene is listed for this step.

## Further reactions
* 1-Dephospho-KDO2-lipid A => 1-PEtN-KDO2-lipid A. Phosphatidylethanolamine + 1-Dephospho-KDO2-lipid A <=> Diacylglycerol + 1-PEtN-KDO2-lipid A (R12202, EC 2.7.8.43). Catalysed by lipid A ethanolaminephosphotransferase: LK03_09240.
* Lipid IVB => Deacyl-lipid IVB. Lipid IVB + H2O <=> Deacyl-lipid IVB + (R)-3-Hydroxymyristic acid (R12198, EC 3.1.1.-). Catalysed by lipid A 3-O-deacylase: LK03_09340.
* 2,3,2'3'-Tetrakis(3-hydroxytetradecanoyl)-D-glucosaminyl-1,6-beta-D-glucosamine 1,4'-bisphosphate => Deacyl-lipid IVA. 2,3,2'3'-Tetrakis(3-hydroxytetradecanoyl)-D-glucosaminyl-1,6-beta-D-glucosamine 1,4'-bisphosphate + H2O <=> Deacyl-lipid IVA + (R)-3-Hydroxymyristic acid (R12199, EC 3.1.1.-). Catalysed by lipid A 3-O-deacylase: LK03_09340.
* KDO2-lipid A => KDO2-lipid A 1-(2-aminoethyl diphosphate). Phosphatidylethanolamine + KDO2-lipid A <=> Diacylglycerol + KDO2-lipid A 1-(2-aminoethyl diphosphate) (R11555, EC 2.7.8.43). Catalysed by lipid A ethanolaminephosphotransferase: LK03_09240.
* KDO2-lipid A 1-(2-aminoethyl diphosphate) => KDO2-lipid A 1,4'-bis(2-aminoethyl diphosphate). Phosphatidylethanolamine + KDO2-lipid A 1-(2-aminoethyl diphosphate) <=> Diacylglycerol + KDO2-lipid A 1,4'-bis(2-aminoethyl diphosphate) (R11557, EC 2.7.8.43). Catalysed by lipid A ethanolaminephosphotransferase: LK03_09240.
* KDO2-lipid A => (S)-2-Hydroxymyristate-modified lipid A. KDO2-lipid A + 2-Oxoglutarate + Oxygen <=> (S)-2-Hydroxymyristate-modified lipid A + Succinate + CO2 (R12210, EC 1.14.11.-). Catalysed by beta-hydroxylase: LK03_11840, LK03_18845.
* D-Arabinose 5-phosphate => 3-Deoxy-D-manno-octulosonate 8-phosphate. 3-Deoxy-D-manno-octulosonate 8-phosphate + Orthophosphate <=> Phosphoenolpyruvate + D-Arabinose 5-phosphate + H2O (R03254, EC 2.5.1.55). Catalysed by 2-dehydro-3-deoxyphosphooctonate aldolase (KDO 8-P synthase): LK03_21335.
* 3-Deoxy-D-manno-octulosonate 8-phosphate => 3-Deoxy-D-manno-octulosonate. 3-Deoxy-D-manno-octulosonate 8-phosphate + H2O <=> 3-Deoxy-D-manno-octulosonate + Orthophosphate (R03350, EC 3.1.3.45). Catalysed by 3-deoxy-D-manno-octulosonate 8-phosphate phosphatase (KDO 8-P phosphatase): LK03_21340.
* 3-Deoxy-D-manno-octulosonate => CMP-3-deoxy-D-manno-octulosonate. CTP + 3-Deoxy-D-manno-octulosonate <=> Diphosphate + CMP-3-deoxy-D-manno-octulosonate (R03351, EC 2.7.7.38). Catalysed by 3-deoxy-manno-octulosonate cytidylyltransferase (CMP-KDO synthetase): LK03_20985.
* Sedoheptulose 7-phosphate <=> D-glycero-beta-D-manno-Heptose 7-phosphate (R05645, EC 5.3.1.28). Catalysed by D-sedoheptulose 7-phosphate isomerase: LK03_10025.
* D-glycero-beta-D-manno-Heptose 7-phosphate => D-glycero-beta-D-manno-Heptose 1,7-bisphosphate. ATP + D-glycero-beta-D-manno-Heptose 7-phosphate <=> ADP + D-glycero-beta-D-manno-Heptose 1,7-bisphosphate (R05646, EC 2.7.1.167). Catalysed by D-beta-D-heptose 7-phosphate kinase / D-beta-D-heptose 1-phosphate adenosyltransferase: LK03_03375.
* D-glycero-beta-D-manno-Heptose 1,7-bisphosphate => D-glycero-beta-D-manno-Heptose 1-phosphate. D-glycero-beta-D-manno-Heptose 1,7-bisphosphate + H2O <=> D-glycero-beta-D-manno-Heptose 1-phosphate + Orthophosphate (R05647, EC 3.1.3.82). Catalysed by D-glycero-D-manno-heptose 1,7-bisphosphate phosphatase: LK03_06315.
* D-glycero-beta-D-manno-Heptose 1-phosphate => ADP-D-glycero-beta-D-manno-heptose. ATP + D-glycero-beta-D-manno-Heptose 1-phosphate <=> Diphosphate + ADP-D-glycero-beta-D-manno-heptose (R05644, EC 2.7.7.70). Catalysed by D-beta-D-heptose 7-phosphate kinase / D-beta-D-heptose 1-phosphate adenosyltransferase: LK03_03375.
* Sedoheptulose 7-phosphate <=> D-glycero-alpha-D-manno-Heptose 7-phosphate (R09769, EC 5.3.1.28). Catalysed by D-sedoheptulose 7-phosphate isomerase: LK03_10025.
* D-glycero-alpha-D-manno-Heptose 1,7-bisphosphate => D-glycero-alpha-D-manno-Heptose 1-phosphate. D-glycero-alpha-D-manno-Heptose 1,7-bisphosphate + H2O <=> D-glycero-alpha-D-manno-Heptose 1-phosphate + Orthophosphate (R09771, EC 3.1.3.83). Catalysed by D-glycero-D-manno-heptose 1,7-bisphosphate phosphatase: LK03_06315.
* Octadecanoyl-[acyl-carrier protein] + H. pylori KDO2-lipid IVA <=> Stearoyl-KDO2-lipid IVA + Acyl-carrier protein (R12193, EC 2.3.1.-). Catalysed by Kdo2-lipid IVA lauroyltransferase/acyltransferase: LK03_06335, LK03_11535.
* D-Arabinose 5-phosphate <=> D-Ribulose 5-phosphate (R01530, EC 5.3.1.13). Catalysed by arabinose-5-phosphate isomerase: LK03_21365, LK03_01605.
* 3-Deoxy-D-manno-octulosonyl-lipid IV(A) + CMP-3-deoxy-D-manno-octulosonate <=> Di[3-deoxy-D-manno-octulosonyl]-lipid IV(A) + CMP (R06285, EC 2.4.99.13). Catalysed by 3-deoxy-D-manno-octulosonic-acid transferase: LK03_03350.

## Other genes on the map
* LK03_04015: ADP-heptose--LPS heptosyltransferase [K02841; EC 2.4.99.23]
* LK03_04020: ADP-heptose--LPS heptosyltransferase [K02843; EC 2.4.99.24]
* LK03_04005: heptose kinase [K02848; EC 2.7.1.235]
* LK03_04010: glucosyltransferase I RfaG [K02844; EC 2.4.1.-]

## Compounds on the reference map, across all species
UDP-N-acetyl-alpha-D-glucosamine; D-Ribulose 5-phosphate; Acyl-carrier protein; D-Arabinose 5-phosphate; 3-Deoxy-D-manno-octulosonate; Octadecanoyl-[acyl-carrier protein]; CMP-3-deoxy-D-manno-octulosonate; 3-Deoxy-D-manno-octulosonate 8-phosphate; UDP-2,3-bis(3-hydroxytetradecanoyl)glucosamine; UDP-3-O-(3-hydroxytetradecanoyl)-N-acetylglucosamine; Lipid X; 2,3,2'3'-Tetrakis(3-hydroxytetradecanoyl)-D-glucosaminyl-1,6-beta-D-glucosamine 1,4'-bisphosphate; Lipid A disaccharide; Dodecanoyl-[acyl-carrier protein]; Sedoheptulose 7-phosphate; Tetradecanoyl-[acp]; UDP-3-O-(3-hydroxytetradecanoyl)-D-glucosamine; 3-Deoxy-D-manno-octulosonyl-lipid IV(A); KDO2-lipid IVA; KDO2-lipid A; Lauroyl-KDO2-lipid IV(A); ADP-D-glycero-beta-D-manno-heptose; ADP-L-glycero-beta-D-manno-heptose; D-glycero-beta-D-manno-Heptose 7-phosphate; D-glycero-beta-D-manno-Heptose 1-phosphate; D-glycero-beta-D-manno-Heptose 1,7-bisphosphate; 4-O-Phospho-alpha-Kdo-(2->6)-lipid IVA; D-glycero-alpha-D-manno-Heptose 7-phosphate; D-glycero-alpha-D-manno-Heptose 1,7-bisphosphate; D-glycero-alpha-D-manno-Heptose 1-phosphate; GDP-D-glycero-alpha-D-manno-heptose; Lipid IIA; alpha-Kdo-(2->4)-alpha-Kdo-(2->6)-[4-P-L-Ara4N]-lipid A; (9Z)-Hexadec-9-enoyl-KDO2-lipid IV(A); KDO2-lipid A 1-diphosphate; PEtN-KDO2-lipid A; KDO2-lipid A 1-(2-aminoethyl diphosphate); KDO2-lipid A 1,4'-bis(2-aminoethyl diphosphate); Lipid IVB; Deacyl-lipid IVB; Deacyl-lipid IVA; H. pylori KDO2-lipid A; Palmitoleoyl-myristoyl-KDO2-lipid A; 3'-O-Deacylated KDO2-lipid A; C16-KDO2-lipid A; 1-Dephospho-KDO2-lipid A; 1-PEtN-KDO2-lipid A; 1-PEtN-KDO-lipid A; 4'-Dephosphorylated 1-PEtN-KDO-lipid A; H. pylori KDO-lipid A; Stearoyl-KDO2-lipid IVA; Lipid IIB; (S)-2-Hydroxymyristate-modified lipid A; H. pylori KDO2-lipid IVA

## Related pathways
* Pentose phosphate pathway; Amino sugar and nucleotide sugar metabolism
